Vancomycin resistance - Eggerthella sp. YY7918
KEGG pathway eyy01502
Organism: Eggerthella sp. YY7918 (Prokaryotes > Bacteria > Actinomycetota > Eggerthella)
Derived from the reference map by orthology, which does not show that the pathway is active here.
Class: Human Diseases > Drug resistance: antimicrobial

Vancomycin (VCM) is a glycopeptide antibiotic agent that inhibits the synthesis of peptidolgycan in the production of bacterial cell walls. It is active in most Gram-positive bacteria and acts by binding to the D-Ala-D-Ala C-terminus of pentapeptide, thus blocking the addition of subunits to the peptidoglycan backbone. The resistance to VCM was first described among enterococci in the late 1980s in Europe. Subsequently, vancomycin-resistant enteococci (VRE) have been observed in many countries. The genes encoding resistance are carried on plasmids that can tranfer themselves from cell to cell and on tranponsons that can jump from plamids to the chromosome. Up to now, at least six resistance operon types are characterized, namely VanA, VanB, VanC, VanD, VanE and VanG. The VanA and VanB operons are detected on plasmids or in the chromosome, whereas the rest are found in the chromosome. In addition, Streptomyces, which is non-pathogenic, non-glycopeptide-producing actinomycete, also shows high-level resistance to VCM. In Streptomyces, novel genes (vanK and vanJ) are characterized with no counterparts found in the resistance clusters of pathogenic bacteria. The expression of vancomycin resistance pathway is induced by the VanS-VanR two component system, and D-Ala-D-Lac or D-Ala-D-Ser dipsipeptides are formed in place of D-Ala-D-Ala dipeptide. Thus, VCM cannot bind to pentadepsipeptide[D-Lac] or pentadepsipeptide[D-Ser]. The D-Ala-D-Lac variation shows high levels of resistance to VCM, especially in VanA type, wheras the D-Ala-D-Ser variation shows low levels of resistance. The modified pepidoglycan can interact with cross-linking enzymes (PBPs), thus cell wall is successfully formed.

## Interactions and regulation (reference wiring, genes placed by orthology)
- Key: -> activation, -| inhibition, => induced expression, =| repressed expression, --- binding, -+- dissociation, ..> indirect effect, -/- lost interaction, ... state change.
- Vancomycin is linked to BaeS (relation type not given)
- BaeS -> EGYY_06610 [vanRC] (phosphorylation)

## Genes
- BaeS (EGYY_14250): signal transduction histidine kinase [K18350; EC 2.7.13.3]
- EGYY_06610: hypothetical protein [K18349]
- DdlA (EGYY_28170): D-alanine-D-alanine ligase [K01921; EC 6.3.2.4]
- DdlA (EGYY_30010): D-alanine-D-alanine ligase [K01921; EC 6.3.2.4]
- Alr (EGYY_26050): alanine racemase [K01775; EC 5.1.1.1]
- EGYY_09550: hypothetical protein [K01929; EC 6.3.2.10]
- Rfe (EGYY_09560): UDP-N-acetylmuramyl pentapeptide phosphotransferase [K01000; EC 2.7.8.13]
- MurG (EGYY_09590): UDP-N-acetylglucosamine [K02563; EC 2.4.1.227]
